Organism: Leptospira meyeri. Proteins placed by automatic annotation (unreviewed entries).

Sub-pathway: L-threonine from L-aspartate
Step 1 of 5: aspartate kinase (EC 2.7.2.4). Genes: CLV96_2051 (A0A4R8MZP8)
  L-aspartate + ATP = 4-phospho-L-aspartate + ADP [RHEA:23776]
Step 3 of 5: homoserine dehydrogenase (EC 1.1.1.3). Genes: CLV96_2185 (A0A4R8MUW1)
  L-homoserine + NADP(+) = L-aspartate 4-semialdehyde + NADPH + H(+) [RHEA:15761]
Step 4 of 5: homoserine kinase (EC 2.7.1.39). Genes: thrB (CLV96_1090, A0A4R8MYI2)
  L-homoserine + ATP = O-phospho-L-homoserine + ADP + H(+) [RHEA:13985]

Not placed at a step:
Other members. Genes: CLV96_2996 (A0A4R8MQ68)

Pathway: L-threonine biosynthesis (amino-acid biosynthesis) in Leptospira meyeri.
